Pathway: Base excision repair - Bacteroides parvus
KEGG pathway bhum03410
Organism: Bacteroides parvus (Prokaryotes > Bacteria > Bacteroidota > Bacteroides)
Genes are placed on KEGG's reference pathway by orthology. The organism may not use every step.
Class: Genetic Information Processing > Replication and repair

Base excision repair (BER) is the predominant DNA damage repair pathway for the processing of small base lesions, derived from oxidation and alkylation damages. BER is normally defined as DNA repair initiated by lesion-specific DNA glycosylases and completed by either of the two sub-pathways: short-patch BER where only one nucleotide is replaced and long-patch BER where 2-13 nucleotides are replaced. Each sub-pathway of BER relies on the formation of protein complexes that assemble at the site of the DNA lesion and facilitate repair in a coordinated fashion. This process of complex formation appears to provide an increase in specificity and efficiency to the BER pathway, thereby facilitating the maintenance of genome integrity by preventing the accumulation of highly toxic repair intermediates.

Genes:
  nth (JXR92_008950): endonuclease III [K10773; EC 3.2.2.-, 4.2.99.18]
  ung (JXR92_016665): uracil-DNA glycosylase [K03648; EC 3.2.2.27]
  ung (JXR92_017350): uracil-DNA glycosylase [K03648; EC 3.2.2.27]
  mutY (JXR92_009685): A/G-specific adenine glycosylase [K03575; EC 3.2.2.31]
  JXR92_015075: endonuclease VIII [K10563; EC 3.2.2.23, 4.2.99.18]
  JXR92_000130: DNA-3-methyladenine glycosylase I [K01246; EC 3.2.2.20]
  xth (JXR92_011030): exodeoxyribonuclease III [K01142; EC 3.1.11.2]
  nfo (JXR92_009280): deoxyribonuclease IV [K01151; EC 3.1.21.2]
  polA (JXR92_004530): DNA polymerase I [K02335; EC 2.7.7.7]
  recJ (JXR92_000350): single-stranded-DNA-specific exonuclease RecJ [K07462; EC 3.1.-.-]
  ligA (JXR92_013380): NAD-dependent DNA ligase LigA [K01972; EC 6.5.1.2]
